Pathway: Viral life cycle - HIV-1 - Shewanella loihica
KEGG pathway slo03250
Organism: Shewanella loihica (Prokaryotes > Bacteria > other Gammaproteobacteria > Shewanella)
Derived from the reference map by orthology, which does not show that the pathway is active here.
Class: Genetic Information Processing > Information processing in viruses

## Genes
- Shew_2890: peptidyl-prolyl cis-trans isomerase, cyclophilin type [K03767; EC 5.2.1.8]
- Shew_0827: peptidyl-prolyl cis-trans isomerase, cyclophilin type [K03767; EC 5.2.1.8]
